# Glycolysis / Gluconeogenesis - Paraburkholderia fungorum
KEGG pathway bfn00010
Organism: Paraburkholderia fungorum (Prokaryotes > Bacteria > Betaproteobacteria > Paraburkholderia)
Projected from a reference pathway through KEGG orthologs, so not all of it need apply to this organism.
Class: Metabolism > Carbohydrate metabolism

Gluconeogenesis, oxaloacetate => fructose-6P (module M00003, complete in this genome)
Step 1: Oxaloacetate => Phosphoenolpyruvate. GTP + Oxaloacetate <=> GDP + Phosphoenolpyruvate + CO2 (R00431, EC 4.1.1.32). Catalysed by phosphoenolpyruvate carboxykinase (GTP): OI25_1393. Alternatively: ITP + Oxaloacetate <=> IDP + Phosphoenolpyruvate + CO2 (R00726, EC 4.1.1.32). Catalysed by phosphoenolpyruvate carboxykinase (GTP): OI25_1393.
Step 2: Phosphoenolpyruvate <=> 2-Phospho-D-glycerate. 2-Phospho-D-glycerate <=> Phosphoenolpyruvate + H2O (R00658, EC 4.2.1.11). Catalysed by enolase 1/2/3: eno (OI25_2872).
Step 3: 2-Phospho-D-glycerate <=> 3-Phospho-D-glycerate (R01518, EC 5.4.2.11). Catalysed by 2,3-bisphosphoglycerate-dependent phosphoglycerate mutase: gpmA (OI25_1168); 2,3-bisphosphoglycerate-dependent phosphoglycerate mutase: OI25_2066.
Step 4: 3-Phospho-D-glycerate <=> 3-Phospho-D-glyceroyl phosphate. ATP + 3-Phospho-D-glycerate <=> ADP + 3-Phospho-D-glyceroyl phosphate (R01512, EC 2.7.2.3). Catalysed by phosphoglycerate kinase: OI25_2141.
Step 5: 3-Phospho-D-glyceroyl phosphate <=> D-Glyceraldehyde 3-phosphate. D-Glyceraldehyde 3-phosphate + Orthophosphate + NAD+ <=> 3-Phospho-D-glyceroyl phosphate + NADH + H+ (R01061, EC 1.2.1.12). Catalysed by glyceraldehyde 3-phosphate dehydrogenase (phosphorylating): gap (OI25_2023).
Step 6: D-Glyceraldehyde 3-phosphate <=> Glycerone phosphate (R01015, EC 5.3.1.1). Catalysed by triosephosphate isomerase (TIM): tpiA (OI25_436).
Step 7: Glycerone phosphate + D-Glyceraldehyde 3-phosphate <=> D-Fructose 1,6-bisphosphate. D-Fructose 1,6-bisphosphate <=> Glycerone phosphate + D-Glyceraldehyde 3-phosphate (R01068, EC 4.1.2.13). Catalysed by fructose-bisphosphate aldolase, class I: OI25_7049; fructose-bisphosphate aldolase, class II: fba (OI25_2143).
Step 8: D-Fructose 1,6-bisphosphate => D-Fructose 6-phosphate. D-Fructose 1,6-bisphosphate + H2O <=> D-Fructose 6-phosphate + Orthophosphate (R00762, EC 3.1.3.11). Catalysed by fructose-1,6-bisphosphatase I: OI25_2355.

Pyruvate oxidation, pyruvate => acetyl-CoA (module M00307, complete in this genome)
Step 1: Pyruvate + Thiamin diphosphate => 2-(alpha-Hydroxyethyl)thiamine diphosphate. Pyruvate + Thiamin diphosphate <=> 2-(alpha-Hydroxyethyl)thiamine diphosphate + CO2 (R00014, EC 1.2.4.1). Catalysed by pyruvate dehydrogenase E1 component: aceE (OI25_2837).
Step 2: 2-(alpha-Hydroxyethyl)thiamine diphosphate + Enzyme N6-(lipoyl)lysine <=> [Dihydrolipoyllysine-residue acetyltransferase] S-acetyldihydrolipoyllysine + Thiamin diphosphate (R03270, EC 1.2.4.1). Catalysed by pyruvate dehydrogenase E1 component: aceE.
Step 3: [Dihydrolipoyllysine-residue acetyltransferase] S-acetyldihydrolipoyllysine <=> Acetyl-CoA + Enzyme N6-(dihydrolipoyl)lysine. Acetyl-CoA + Enzyme N6-(dihydrolipoyl)lysine <=> CoA + [Dihydrolipoyllysine-residue acetyltransferase] S-acetyldihydrolipoyllysine (R02569, EC 2.3.1.12). Catalysed by pyruvate dehydrogenase E2 component (dihydrolipoyllysine-residue acetyltransferase): aceF (OI25_2838).
  Alternative to steps 1-3: Pyruvate => Acetyl-CoA. Pyruvate + CoA + NAD+ <=> Acetyl-CoA + CO2 + NADH + H+ (R00209, EC 1.2.1.104). Catalysed by pyruvate dehydrogenase E1 component: aceE; dihydrolipoyl dehydrogenase: lpdA (OI25_2839), lpdA (OI25_6); pyruvate dehydrogenase E2 component (dihydrolipoyllysine-residue acetyltransferase): aceF.
Step 4: Enzyme N6-(dihydrolipoyl)lysine <=> Enzyme N6-(lipoyl)lysine. Enzyme N6-(dihydrolipoyl)lysine + NAD+ <=> Enzyme N6-(lipoyl)lysine + NADH + H+ (R07618, EC 1.8.1.4). Catalysed by dihydrolipoyl dehydrogenase: lpdA.

Glycolysis (Embden-Meyerhof pathway), glucose => pyruvate (module M00001, partly present)
Step 1: alpha-D-Glucose => alpha-D-Glucose 6-phosphate. ATP + alpha-D-Glucose <=> ADP + alpha-D-Glucose 6-phosphate (R01786, EC 2.7.1.2). Catalysed by glucokinase: glk (OI25_705). Alternatively: Polyphosphate + alpha-D-Glucose <=> Polyphosphate + alpha-D-Glucose 6-phosphate (R02189, EC 2.7.1.63). Catalysed by polyphosphate glucokinase: OI25_5547.
Step 2: alpha-D-Glucose 6-phosphate <=> D-Fructose 6-phosphate (R13199, EC 5.3.1.9). Catalysed by glucose-6-phosphate isomerase: OI25_3513.
Step 3: D-Fructose 6-phosphate => D-Fructose 1,6-bisphosphate. Reaction R00756 or R05805. No gene is listed for this step.
Step 4: D-Fructose 1,6-bisphosphate <=> Glycerone phosphate + D-Glyceraldehyde 3-phosphate. Reaction R01068 (OI25_7049, fba), as in step 7 of module M00003.
Step 5: Glycerone phosphate <=> D-Glyceraldehyde 3-phosphate. Reaction R01015 (tpiA), as in step 6 of module M00003.
Step 6: D-Glyceraldehyde 3-phosphate <=> 3-Phospho-D-glyceroyl phosphate. Reaction R01061 (gap), as in step 5 of module M00003.
Step 7: 3-Phospho-D-glyceroyl phosphate <=> 3-Phospho-D-glycerate. Reaction R01512 (OI25_2141), as in step 4 of module M00003.
Step 8: 3-Phospho-D-glycerate <=> 2-Phospho-D-glycerate. Reaction R01518 (gpmA, OI25_2066), as in step 3 of module M00003.
Step 9: 2-Phospho-D-glycerate <=> Phosphoenolpyruvate. Reaction R00658 (eno), as in step 2 of module M00003.
Step 10: Phosphoenolpyruvate => Pyruvate. ATP + Pyruvate <=> ADP + Phosphoenolpyruvate (R00200, EC 2.7.1.40). Catalysed by pyruvate kinase: pyk (OI25_2142).

Further reactions
  alpha-D-Glucose <=> beta-D-Glucose (R01602, EC 5.1.3.3). Catalysed by aldose 1-epimerase: OI25_1314, OI25_2010, OI25_5189.
  beta-D-Glucose => beta-D-Glucose 6-phosphate. ATP + beta-D-Glucose <=> ADP + beta-D-Glucose 6-phosphate (R01600, EC 2.7.1.2). Catalysed by glucokinase: glk.
  beta-D-Glucose => beta-D-Glucose 6-phosphate. Polyphosphate + beta-D-Glucose <=> Polyphosphate + beta-D-Glucose 6-phosphate (R02187, EC 2.7.1.63). Catalysed by polyphosphate glucokinase: OI25_5547.
  alpha-D-Glucose 6-phosphate <=> beta-D-Glucose 6-phosphate (R02739, EC 5.3.1.9). Catalysed by glucose-6-phosphate isomerase: OI25_3513.
  alpha-D-Glucose 6-phosphate <=> beta-D-Fructose 6-phosphate (R02740, EC 5.3.1.9). Catalysed by glucose-6-phosphate isomerase: OI25_3513.
  Pyruvate <=> Phosphoenolpyruvate. ATP + Pyruvate + H2O <=> AMP + Phosphoenolpyruvate + Orthophosphate (R00199, EC 2.7.9.2). Catalysed by pyruvate, water dikinase: ppsA (OI25_3161).
  Acetyl-CoA => Acetate. ATP + Acetate + CoA <=> ADP + Acetyl-CoA + Orthophosphate (R00229, EC 6.2.1.13). Catalysed by acetate---CoA ligase (ADP-forming): OI25_5847.
  Acetate => Acetyl-CoA. ATP + Acetate + CoA <=> AMP + Diphosphate + Acetyl-CoA (R00235, EC 6.2.1.1). Catalysed by acetyl-CoA synthetase: acs (OI25_335), acs (OI25_3495), OI25_6882.
  Acetaldehyde <=> Acetate. Acetaldehyde + NAD+ + H2O <=> Acetate + NADH + H+ (R00710, EC 1.2.1.3). Catalysed by aldehyde dehydrogenase (NAD+): OI25_126, OI25_215, OI25_4473, OI25_4566, OI25_4758, OI25_5053, OI25_657, OI25_7349.
  Acetaldehyde <=> Acetate. Acetaldehyde + NADP+ + H2O <=> Acetate + NADPH + H+ (R00711, EC 1.2.1.-). Catalysed by aldehyde dehydrogenase: acoD (OI25_1410), acoD (OI25_3469).
  Ethanol <=> Acetaldehyde. Ethanol + NADP+ <=> Acetaldehyde + NADPH + H+ (R00746, EC 1.1.1.2). Catalysed by alcohol dehydrogenase (NADP+): OI25_4156.
  Ethanol <=> Acetaldehyde. Ethanol + NAD+ <=> Acetaldehyde + NADH + H+ (R00754, EC 1.1.1.1). Catalysed by S-(hydroxymethyl)glutathione dehydrogenase / alcohol dehydrogenase: OI25_2165; alcohol dehydrogenase, propanol-preferring: OI25_3482.
  D-Glucose 1-phosphate <=> alpha-D-Glucose 6-phosphate (R00959, EC 5.4.2.2). Catalysed by phosphomannomutase / phosphoglucomutase: OI25_795.
  Ethanol <=> Acetaldehyde. Ethanol + 2 Ferricytochrome c <=> 2 Ferrocytochrome c + Acetaldehyde + 2 H+ (R05198, EC 1.1.2.8). Catalysed by alcohol dehydrogenase (cytochrome c): OI25_3470.

Other genes on the map
  OI25_4124: cytochrome c family protein [K06150; EC 1.1.99.3]
  OI25_6696: cytochrome c family protein [K06150; EC 1.1.99.3]

Modules complete in this genome
  Glycolysis, core module involving three-carbon compounds (M00002)
  Gluconeogenesis, oxaloacetate => fructose-6P (M00003)
  Pyruvate oxidation, pyruvate => acetyl-CoA (M00307)
